L-valine biosynthesis in Peptoniphilus asaccharolyticus DSM 20463

Class: Amino-acid biosynthesis. Proteins placed by automatic annotation (unreviewed entries).

Sub-pathway: L-valine from pyruvate
Step 4 of 4: branched-chain-amino-acid transaminase (EC 2.6.1.42). Genes: SAMN00017477_1585 (A0A1W1VAV2)
  L-isoleucine + 2-oxoglutarate = (S)-3-methyl-2-oxopentanoate + L-glutamate [RHEA:24801]
  L-leucine + 2-oxoglutarate = 4-methyl-2-oxopentanoate + L-glutamate [RHEA:18321]
  L-valine + 2-oxoglutarate = 3-methyl-2-oxobutanoate + L-glutamate [RHEA:24813]
